Gut microbiome atlas model msp_0743: Streptomycin biosynthesis
Organism: unclassified Bacteroidales (metagenomic species pangenome msp_0743)
6 reactions.
The model file names no subsystems; reactions are grouped by the subsystem or pathway that their identifiers have in BiGG, VMH, KEGG or MetaCyc, so a group may be only a fragment of its pathway.

reaction | equation | compartment | EC | gene rule | PMID
rxn00216: ATP:D-glucose 6-phosphotransferase | ATP + D-Glucose => ADP + D-glucose-6-phosphate | cytosol | 2.7.1.1, 2.7.1.2 | - | -
rxn00883: 1D-myo-Inositol 3-phosphate phosphahydrolase | H2O + Inositol 3-phosphate => Phosphate + H+ + L-Inositol | cytosol | 3.1.3.25 | - | -
rxn01675: dTTP:alpha-D-glucose-1-phosphate thymidylyltransferase | Glucose-1-phosphate + TTP <=> PPi + dTDPglucose | cytosol | 2.7.7.24, 2.7.7.33 | - | -
rxn01997: dTDPglucose 4,6-hydro-lyase | dTDPglucose => H2O + dTDP-4-oxo-6-deoxy-D-glucose | cytosol | 4.2.1.46 | - | -
rxn02000: dTDP-4-dehydro-6-deoxy-D-glucose 3,5-epimerase | dTDP-4-oxo-6-deoxy-D-glucose <=> dTDP-4-oxo-L-rhamnose | cytosol | 5.1.3.13 | - | -
rxn02003: dTDP-6-deoxy-L-mannose:NADP+ 4-oxidoreductase | NADPH + H+ + dTDP-4-oxo-L-rhamnose => NADP + dTDP-rhamnose | cytosol | 1.1.1.133 | - | -